Menaquinone biosynthesis in Thermomonas carbonis

Class: Quinol/quinone metabolism. Proteins placed by automatic annotation (unreviewed entries).

Sub-pathway: menaquinol from 1,4-dihydroxy-2-naphthoate
Step 2 of 2: demethylmenaquinone methyltransferase (EC 2.1.1.163); 2-methoxy-6-polyprenyl-1,4-benzoquinol methylase (EC 2.1.1.201). Genes: ubiE (H9L16_06625, A0A7G9STP9)
  a 2-demethylmenaquinol + S-adenosyl-L-methionine = a menaquinol + S-adenosyl-L-homocysteine + H(+) [RHEA:42640]
  a 2-methoxy-6-(all-trans-polyprenyl)benzene-1,4-diol + S-adenosyl-L-methionine = a 5-methoxy-2-methyl-3-(all-trans-polyprenyl)benzene-1,4-diol + S-adenosyl-L-homocysteine + H(+) [RHEA:28286]
